One subsystem of EMBL GEMs Mycobacterium rhodesiae NBB3, a genome-scale metabolic model of Mycobacterium rhodesiae NBB3: 85 reactions and 91 genes.
The model file names no subsystems; reactions are grouped by the subsystem or pathway that their identifiers have in BiGG, VMH, KEGG or MetaCyc, so a group may be only a fragment of its pathway.

1. S-Propane-1,2-diol facilitated transport
   (S)-Propane-1,2-diol [extracellular space] <-> (S)-Propane-1,2-diol [cytosol]
   Genes: WP_014211236.1

2. Lacaldehyde reductase (S-propane-1,2-diol forming), EC 1.1.1.77
   H+ + L-Lactaldehyde + Nicotinamide adenine dinucleotide - reduced <-> (S)-Propane-1,2-diol + Nicotinamide adenine dinucleotide  (cytosol)

3. 2hh24dd hydratase
   H2O + 2-Hydroxyhepta-2-4-dienedioate -> 2,4-Dihydroxyhept-2-enedioate  (cytosol)
   Genes: WP_014210696.1

4. 2,4-dihydroxyhept-2-ene-1,7-dioic acid aldolase, EC 4.1.2.52
   2,4-Dihydroxyhept-2-enedioate -> Pyruvate + Succinic semialdehyde  (cytosol)
   Genes: WP_014213954.1

5. 3-hydroxycinnamate hydroxylase, EC 1.14.13.127
   3-hydroxycinnamic acid + H+ + Nicotinamide adenine dinucleotide - reduced + O2 -> 2,3-dihydroxicinnamic acid + H2O + Nicotinamide adenine dinucleotide  (cytosol)
   Genes: WP_014212179.1

6. 2,3-dihydroxycinnamate 1,2-dioxygenase, EC 1.13.11.16
   2,3-dihydroxicinnamic acid + O2 -> H+ + 2-hydroxy-6-ketononatrienedioate  (cytosol)
   Genes: WP_081476400.1

7. 2-hydroxy-6-ketononotrienedioate hydrolase, EC 3.7.1.14
   H2O + 2-hydroxy-6-ketononatrienedioate -> Fumarate + H+ + 2-Oxopent-4-enoate  (cytosol)
   Genes: WP_014210647.1

8. 2-oxopent-4-enoate hydratase, EC 4.2.1.80
   H2O + 2-Oxopent-4-enoate -> 4-Hydroxy-2-oxopentanoate  (cytosol)
   Genes: WP_014210696.1 or WP_014211432.1

9. 4-hydroxy-2-oxopentanoate aldolase, EC 4.1.3.39
   4-Hydroxy-2-oxopentanoate -> Acetaldehyde + Pyruvate  (cytosol)
   Genes: WP_014210698.1

10. Aldehyde dehydrogenase (acetaldehyde, NAD), EC 1.2.1.5
   Acetaldehyde + H2O + Nicotinamide adenine dinucleotide -> Acetate + 2 H+ + Nicotinamide adenine dinucleotide - reduced  (cytosol)
   Genes: WP_014209623.1 or WP_014210046.1 or WP_014211345.1 or (WP_014208922.1 and WP_014210814.1)

11. Aldehyde dehydrogenase (acetaldehyde, NADP), EC 1.2.1.5
   Acetaldehyde + H2O + Nicotinamide adenine dinucleotide phosphate -> Acetate + 2 H+ + Nicotinamide adenine dinucleotide phosphate - reduced  (cytosol)
   Genes: WP_014209623.1

12. 3-(3-hydroxy-phenyl)propionate hydroxylase, EC 1.14.13.127
   3-(3-hydroxy-phenyl)propionate + H+ + Nicotinamide adenine dinucleotide - reduced + O2 -> 3-(2,3-Dihydroxyphenyl)propanoate + H2O + Nicotinamide adenine dinucleotide  (cytosol)
   Genes: WP_014212179.1

13. 2,3-dihydroxypheylpropionate 1,2-dioxygenase, EC 1.13.11.16
   3-(2,3-Dihydroxyphenyl)propanoate + O2 -> H+ + 2-Hydroxy-6-oxonona-2,4-diene-1,9-dioate  (cytosol)
   Genes: WP_081476400.1

14. 2-hydroxy-6-ketonona-2,4-dienedioic acid hydrolase, EC 3.7.1.14
   H2O + 2-Hydroxy-6-oxonona-2,4-diene-1,9-dioate -> H+ + 2-Oxopent-4-enoate + Succinate  (cytosol)
   Genes: WP_014210647.1

15. 3-oxoacid CoA-transferase (Succinyl-CoA: 3-methylbutanoate)
   Succinyl-CoA + 3-Methylbutanoic acid <-> Succinate + Isovaleryl-CoA  (cytosol)
   Genes: WP_014210442.1

16. 4-methyl-2-oxopentaoate dehydrogenase (ferredoxin)
   4-Methyl-2-oxopentanoate + Coenzyme A + Ferredoxin (oxidized form 4:2) <-> CO2 + H+ + Isovaleryl-CoA + Ferredoxin (reduced form 4:2)  (cytosol)

17. 3-methyl-2-oxopentanoate dehydrogenase (ferredoxin)
   (S)-3-Methyl-2-oxopentanoate + Coenzyme A + Ferredoxin (oxidized form 4:2) <-> CO2 + H+ + 2-Methylbutanoyl-CoA + Ferredoxin (reduced form 4:2)  (cytosol)

18. 5-dehydro-D-gluconate reductase, EC 1.1.1.69
   5-Dehydro-D-gluconate + H+ + Nicotinamide adenine dinucleotide phosphate - reduced <-> D-Gluconate + Nicotinamide adenine dinucleotide phosphate  (cytosol)
   Genes: WP_014211654.1 or WP_014213640.1

19. Gluconokinase, EC 2.7.1.12
   ATP + D-Gluconate -> 6-Phospho-D-gluconate + ADP + H+  (cytosol)
   Genes: WP_014213268.1

20. N-acetylglucosamine-6-phosphate deacetylase, EC 3.5.1.25
   N-Acetyl-D-glucosamine 6-phosphate + H2O -> Acetate + D-Glucosamine 6-phosphate  (cytosol)
   Genes: WP_014214360.1

21. Glucosamine-6-phosphate deaminase, EC 3.5.99.6
   D-Glucosamine 6-phosphate + H2O -> D-Fructose 6-phosphate + Ammonium  (cytosol)
   Genes: WP_014214361.1

22. Mannose-6-phosphate isomerase, EC 5.3.1.8
   D-Mannose 6-phosphate <-> D-Fructose 6-phosphate  (cytosol)
   Genes: WP_014208876.1

23. Alcohol dehydrogenase (methanol), EC 1.1.1.244
   Methanol + Nicotinamide adenine dinucleotide <-> Formaldehyde + H+ + Nicotinamide adenine dinucleotide - reduced  (cytosol)
   Genes: WP_050899858.1

24. Alcohol dehydrogenase (glycerol), EC 1.1.1.72
   D-Glyceraldehyde + H+ + Nicotinamide adenine dinucleotide - reduced <-> Glycerol + Nicotinamide adenine dinucleotide  (cytosol)
   Genes: WP_014210672.1 or WP_014211334.1 or WP_014211343.1 or WP_041301796.1

25. Glycerol kinase, EC 2.7.1.30
   ATP + Glycerol -> ADP + Glycerol 3-phosphate + H+  (cytosol)
   Genes: WP_014210454.1 or WP_014210517.1

26. Alcohol dehydrogenase (butanol), EC 1.1.1, 1.1.1.-
   Nicotinamide adenine dinucleotide + Butanol <-> Butanal + H+ + Nicotinamide adenine dinucleotide - reduced  (cytosol)
   Genes: WP_014211302.1 or WP_014211343.1 or WP_050899858.1

27. Aldehyde dehydrogenase (butanal, NAD)
   Butanal + H2O + Nicotinamide adenine dinucleotide -> Butyrate (n-C4:0) + 2 H+ + Nicotinamide adenine dinucleotide - reduced  (cytosol)
   Genes: WP_014211345.1

28. Aldehyde dehydrogenase (phenylacetaldehyde, NAD), EC 1.2.1.5
   H2O + Nicotinamide adenine dinucleotide + Phenylacetaldehyde <-> 2 H+ + Nicotinamide adenine dinucleotide - reduced + Phenylacetic acid  (cytosol)
   Genes: WP_014213905.1

29. Phenylacetate-CoA ligase, EC 6.2.1.30
   ATP + Coenzyme A + Phenylacetic acid -> AMP + Phenylacetyl-CoA + Diphosphate  (cytosol)
   Genes: WP_014210157.1

30. Aldehyde dehydrogenase (propanal, NADP)
   H2O + Nicotinamide adenine dinucleotide phosphate + Propanal -> 2 H+ + Nicotinamide adenine dinucleotide phosphate - reduced + Propionate (n-C3:0)  (cytosol)
   Genes: WP_014209623.1

31. Acetate-CoA ligase (ADP-forming), EC 6.2.1.13
   ATP + Coenzyme A + Propionate (n-C3:0) -> ADP + Phosphate + Propanoyl-CoA  (cytosol)
   Genes: WP_014210657.1

32. Allantoate amidohydrolase, EC 3.5.3.9
   Allantoate + 2 H+ + 2 H2O -> CO2 + 2 Ammonium + (-)-Ureidoglycolate  (cytosol)

33. L-arabinose isomerase, EC 5.3.1.4
   L-Arabinose <-> L-Ribulose  (cytosol)

34. L-ribulokinase (L-ribulose), EC 2.7.1.16
   ATP + L-Ribulose -> ADP + H+ + L-Ribulose 5-phosphate  (cytosol)

35. L-ribulose-phosphate 4-epimerase, EC 5.1.3.4
   L-Ribulose 5-phosphate <-> D-Xylulose 5-phosphate  (cytosol)
   Genes: WP_014209826.1

36. Arginine deiminase, EC 3.5.3.6
   L-Arginine + H2O -> L-Citrulline + Ammonium  (cytosol)
   Genes: WP_014209167.1 or WP_014209172.1 or WP_041302213.1

37. 3,5-cyclic-nucleotide phosphodiesterase
   H2O + Cyclic diguanosine monophosphate -> H+ + 5-Phosphoguanylyl(3->5)guanosine  (cytosol)
   Genes: WP_014210802.1 or WP_014211730.1 or WP_014213668.1 or WP_041302876.1 or WP_081476387.1

38. Fructose-1-phosphate kinase, EC 2.7.1.56
   ATP + D-Fructose 1-phosphate -> ADP + D-Fructose 1,6-bisphosphate + H+  (cytosol)
   Genes: WP_014210055.1

39. Glucarate dehydratase, EC 4.2.1.40
   D-Glucarate -> 5-Dehydro-4-deoxy-D-glucarate + H2O  (cytosol)

40. 5-dehydro-4-deoxyglucarate aldolase, EC 4.1.2.20
   5-Dehydro-4-deoxy-D-glucarate -> 2-Hydroxy-3-oxopropanoate + Pyruvate  (cytosol)
   Genes: WP_014213954.1 or WP_014214377.1

41. Hydroxypyruvate isomerase, EC 5.3.1.22
   Hydroxypyruvate <-> 2-Hydroxy-3-oxopropanoate  (cytosol)
   Genes: WP_014212417.1

42. Tartronate semialdehyde reductase, EC 1.1.1.60
   2-Hydroxy-3-oxopropanoate + H+ + Nicotinamide adenine dinucleotide - reduced <-> (R)-Glycerate + Nicotinamide adenine dinucleotide  (cytosol)
   Genes: WP_014212212.1

43. Glucuronate isomerase (D-glucuronate), EC 5.3.1.12
   D-Glucuronate <-> D-Fructuronate  (cytosol)

44. Mannonate oxidoreductase, EC 1.1.1.57
   D-Mannonate + Nicotinamide adenine dinucleotide <-> D-Fructuronate + H+ + Nicotinamide adenine dinucleotide - reduced  (cytosol)
   Genes: WP_014211559.1

45. Hexokinase (D-fructose:ATP), EC 2.7.1.4
   ATP + D-Fructose -> ADP + D-Fructose 6-phosphate + H+  (cytosol)
   Genes: WP_014211558.1

46. Hydroxypyruvate reductase (NADH), EC 1.1.1.81
   H+ + Hydroxypyruvate + Nicotinamide adenine dinucleotide - reduced -> (R)-Glycerate + Nicotinamide adenine dinucleotide  (cytosol)
   Genes: WP_014214375.1

47. L-idonate 5-dehydrogenase, EC 1.1.1.366
   5-Dehydro-D-gluconate + H+ + Nicotinamide adenine dinucleotide - reduced <-> L-Idonate + Nicotinamide adenine dinucleotide  (cytosol)
   Genes: WP_014213955.1

48. L-indonate 5-dehydrogenase (NADP), EC 1.1.1.264
   5-Dehydro-D-gluconate + H+ + Nicotinamide adenine dinucleotide phosphate - reduced -> L-Idonate + Nicotinamide adenine dinucleotide phosphate  (cytosol)
   Genes: WP_014213955.1

49. Ketoinositol reductase
   Myo-Inositol + Nicotinamide adenine dinucleotide phosphate <-> H+ + Nicotinamide adenine dinucleotide phosphate - reduced + 2-Inosose  (cytosol)
   Genes: WP_014211217.1

50. B-galactosidase, EC 3.2.1.23
   H2O + Lactose -> D-Galactose + D-Glucose  (cytosol)
   Genes: WP_014210451.1 or WP_081476438.1

51. Galactokinase, EC 2.7.1.6
   ATP + D-Galactose <-> ADP + Alpha-D-Galactose 1-phosphate + H+  (cytosol)

52. UDPglucose--hexose-1-phosphate uridylyltransferase, EC 2.7.7.12
   Alpha-D-Galactose 1-phosphate + UDPglucose <-> D-Glucose 1-phosphate + UDPgalactose  (cytosol)

53. Maltodextrin phosphorylase (maltopentaose), EC 2.4.1.1
   Maltopentaose + Phosphate <-> D-Glucose 1-phosphate + Maltotetraose  (cytosol)

54. Phosphoglucomutase, EC 5.4.2.5
   D-Glucose 1-phosphate <-> D-Glucose 6-phosphate  (cytosol)
   Genes: WP_014213140.1 or WP_014214344.1 or WP_041301537.1

55. Alpha,alpha-trehalose-phosphate synthase (UDP-forming), EC 2.4.1.15
   D-Glucose 6-phosphate + UDPglucose -> H+ + Alpha,alpha'-Trehalose 6-phosphate + UDP  (cytosol)
   Genes: WP_014210747.1

56. Trehalose-phosphatase, EC 3.1.3.12
   H2O + Alpha,alpha'-Trehalose 6-phosphate -> Phosphate + Trehalose  (cytosol)
   Genes: WP_014210641.1

57. Maltose trehalose isomerase, EC 5.4.99.16
   Trehalose <-> Maltose  (cytosol)
   Genes: WP_014210838.1 or WP_014210839.1

58. Amylomaltase (maltotriose), EC 2.4.1.25
   Maltose + Maltotriose -> D-Glucose + Maltotetraose  (cytosol)
   Genes: WP_014213010.1

59. Amylomaltase (maltotetraose), EC 2.4.1.25
   Maltose + Maltotetraose -> D-Glucose + Maltopentaose  (cytosol)
   Genes: WP_014213010.1

60. Amylomaltase (maltopentaose), EC 2.4.1.25
   Maltose + Maltopentaose -> D-Glucose + Maltohexaose  (cytosol)
   Genes: WP_014213010.1

61. Amylomaltase (maltohexaose), EC 2.4.1.25
   Maltose + Maltohexaose -> D-Glucose + Maltoheptaose  (cytosol)
   Genes: WP_014213010.1

62. Maltodextrin glucosidase (maltotetraose)
   H2O + Maltotetraose -> D-Glucose + Maltotriose  (cytosol)
   Genes: WP_014213091.1

63. Maltodextrin glucosidase (maltotriose), EC 3.2.1.20
   H2O + Maltotriose -> D-Glucose + Maltose  (cytosol)
   Genes: WP_014213091.1

64. UDPglucose 4-epimerase, EC 5.1.3.2
   UDPglucose <-> UDPgalactose  (cytosol)
   Genes: WP_014208767.1 or WP_014209510.1 or WP_014209549.1 or WP_014210574.1 or WP_014211874.1 or WP_014214257.1 or WP_081476431.1

65. B-galactosidase, EC 3.2.1.23
   H2O + Lactose -> D-Galactose + D-Glucose  (periplasm)
   Genes: WP_014210451.1

66. Lactaldehyde dehydrogenase, EC 1.2.1.22
   H2O + L-Lactaldehyde + Nicotinamide adenine dinucleotide -> 2 H+ + L-Lactate + Nicotinamide adenine dinucleotide - reduced  (cytosol)
   Genes: WP_014209623.1 or WP_014211302.1 or WP_014211334.1 or WP_014211345.1

67. Malate decarboxylating oxidoreductase (decarboxylating), EC 1.1.1.83
   D-Malate + Nicotinamide adenine dinucleotide -> CO2 + Nicotinamide adenine dinucleotide - reduced + Pyruvate  (cytosol)
   Genes: WP_014209264.1

68. Methylmalonyl-CoA mutase, EC 5.4.99.2
   Succinyl-CoA -> (R)-Methylmalonyl-CoA  (cytosol)
   Genes: (WP_014212157.1 and WP_014212158.1) or (WP_014213488.1 and WP_014213489.1)

69. Methylmalonyl-CoA epimerase, EC 5.1.99.1
   (R)-Methylmalonyl-CoA <-> (S)-Methylmalonyl-CoA  (cytosol)
   Genes: WP_014211003.1 or WP_041303617.1

70. D-mannonate hydrolyase, EC 4.2.1.8
   D-Mannonate -> 2-Dehydro-3-deoxy-D-gluconate + H2O  (cytosol)

71. Phosphoglycolate phosphatase, EC 3.1.3.18
   2-Phosphoglycolate + H2O -> Glycolate + Phosphate  (cytosol)
   Genes: WP_014209097.1 or WP_014209482.1 or WP_014212693.1 or WP_014213514.1

72. Glycolate oxidase
   Glycolate + Ubiquinone-8 -> Glyoxylate + Ubiquinol-8  (cytosol)
   Genes: WP_014211999.1

73. Glycolate oxidase
   Glycolate + Menaquinone 8 -> Glyoxylate + Menaquinol 8  (cytosol)
   Genes: WP_014211999.1

74. Glycolate oxidase
   2-Demethylmenaquinone 8 + Glycolate -> 2-Demethylmenaquinol 8 + Glyoxylate  (cytosol)
   Genes: WP_014211999.1

75. Phosphomannomutase, EC 5.4.2.8
   D-Mannose 1-phosphate <-> D-Mannose 6-phosphate  (cytosol)
   Genes: WP_014208878.1 or WP_014208945.1 or WP_014209063.1

76. Mannose 6-phosphate phosphatase
   H2O + D-Mannose 6-phosphate -> D-Mannose + Phosphate  (cytosol)
   Genes: WP_014212909.1

77. Hexokinase (D-mannose:ATP), EC 2.7.1.7
   ATP + D-Mannose -> ADP + H+ + D-Mannose 6-phosphate  (cytosol)

78. Phosphopentomutase 2 (deoxyribose), EC 5.4.2.7
   2-Deoxy-D-ribose 1-phosphate <-> 2-Deoxy-D-ribose 5-phosphate  (cytosol)

79. Deoxyribose-phosphate aldolase, EC 4.1.2.4
   2-Deoxy-D-ribose 5-phosphate -> Acetaldehyde + Glyceraldehyde 3-phosphate  (cytosol)
   Genes: WP_014209604.1

80. Ribokinase, EC 2.7.1.15
   ATP + D-Ribose -> ADP + H+ + Alpha-D-Ribose 5-phosphate  (cytosol)
   Genes: WP_014212478.1

81. Taurine dioxygenase, EC 1.14.11.17
   2-Oxoglutarate + O2 + Taurine -> Aminoacetaldehyde + CO2 + H+ + Sulfite + Succinate  (cytosol)
   Genes: WP_014213299.1

82. Xylose isomerase, EC 5.3.1.5
   D-Xylose <-> D-Xylulose  (cytosol)

83. Xylulokinase, EC 2.7.1.17
   ATP + D-Xylulose -> ADP + H+ + D-Xylulose 5-phosphate  (cytosol)
   Genes: WP_014209114.1 or WP_014213263.1

84. Formyl-CoA Transferase, EC 2.8.3.16
   Formyl-CoA + Oxalate <-> Formate + Oxalyl-CoA  (cytosol)
   Genes: WP_014209592.1 or WP_014212196.1

85. Oxalyl-CoA decarboxylase, EC 4.1.1.8
   H+ + Oxalyl-CoA -> CO2 + Formyl-CoA  (cytosol)
   Genes: WP_014211113.1

Genes: WP_014211236.1, WP_014210696.1, WP_014212179.1, WP_014211654.1, WP_014213640.1, WP_014210657.1, WP_014214360.1, WP_050899858.1, WP_014210672.1, WP_014211334.1, WP_014211343.1, WP_041301796.1, WP_014211302.1, WP_014213905.1, WP_014209623.1, WP_014210046.1, WP_014211345.1, WP_014208922.1, WP_014210814.1, WP_014213010.1, WP_014209167.1, WP_014209172.1, WP_041302213.1, WP_014210802.1, WP_014211730.1, WP_014213668.1, WP_041302876.1, WP_081476387.1, WP_081476400.1, WP_014213954.1, WP_014209604.1, WP_014209592.1, WP_014212196.1, WP_014210055.1, WP_014214361.1, WP_014214377.1, WP_014211999.1, WP_014210454.1, WP_014210517.1, WP_014213268.1, WP_014211558.1, WP_014210647.1, WP_014210698.1, WP_014212417.1, WP_014214375.1, WP_014213955.1, WP_014211217.1, WP_014210451.1, WP_081476438.1, WP_014209264.1, WP_014208876.1, WP_014211559.1, WP_014213091.1, WP_014211003.1, WP_041303617.1, WP_014212157.1, WP_014212158.1, WP_014213488.1, WP_014213489.1, WP_014212909.1, WP_014210838.1, WP_014210839.1, WP_014210442.1, WP_014211432.1, WP_014211113.1, WP_014210157.1, WP_014209097.1, WP_014209482.1, WP_014212693.1, WP_014213514.1, WP_014213140.1, WP_014214344.1, WP_041301537.1, WP_014208878.1, WP_014208945.1, WP_014209063.1, WP_014212478.1, WP_014209826.1, WP_014213299.1, WP_014210641.1, WP_014210747.1, WP_014212212.1, WP_014208767.1, WP_014209510.1, WP_014209549.1, WP_014210574.1, WP_014211874.1, WP_014214257.1, WP_081476431.1, WP_014209114.1, WP_014213263.1

Subsystem: Alternate Carbon Metabolism